Gut microbiome atlas model msp_1834: Glycolysis / Gluconeogenesis
Organism: unclassified Prevotellaceae (metagenomic species pangenome msp_1834)
13 reactions.
The model file names no subsystems; reactions are grouped by the subsystem or pathway that their identifiers have in BiGG, VMH, KEGG or MetaCyc, so a group may be only a fragment of its pathway.

- ATP + Oxaloacetate + H+ → ADP + CO2 + Phosphoenolpyruvate in the cytosol. ATP:oxaloacetate carboxy-lyase (transphosphorylating) (EC 4.1.1.49), no gene assigned.
- ADP + Phosphoenolpyruvate → ATP + Pyruvate in the cytosol. ATP:pyruvate O2-phosphotransferase (EC 2.7.1.40), no gene assigned.
- Pyruvate + TPP + H+ → CO2 + 2-Hydroxyethyl-ThPP in the cytosol. pyruvate:thiamin diphosphate acetaldehydetransferase (EC 1.2.4.1, 2.2.1.6, 4.1.1.1), no gene assigned.
- CoA + Pyruvate + 2 Oxidizedferredoxin → CO2 + Acetyl-CoA + 2 H+ + 2 Reducedferredoxin in the cytosol. pyruvate:ferredoxin 2-oxidoreductase (CoA-acetylating) (EC 1.2.7.1), no gene assigned.
- 2-Phospho-D-glycerate ⇌ H2O + Phosphoenolpyruvate in the cytosol. 2-Phospho-D-glycerate hydro-lyase (EC 4.2.1.11), no gene assigned.
- Glucose-1-phosphate ⇌ D-glucose-6-phosphate in the cytosol. alpha-D-Glucose 1-phosphate 1,6-phosphomutase (EC 5.4.2.2, 5.4.2.5), no gene assigned.
- D-glucose-6-phosphate ⇌ beta-D-Glucose 6-phosphate in the cytosol. alpha-D-Glucose 6-phosphate ketol-isomerase (EC 5.1.3.15, 5.3.1.9), no gene assigned.
- beta-D-Glucose 6-phosphate ⇌ D-fructose-6-phosphate in the cytosol. beta-D-Glucose 6-phosphate ketol-isomerase (EC 5.3.1.9), no gene assigned.
- Glyceraldehyde3-phosphate ⇌ Glycerone-phosphate in the cytosol. D-Glyceraldehyde-3-phosphate ketol-isomerase (EC 5.3.1.1), no gene assigned.
- ADP + 1,3-Bisphospho-D-glycerate → ATP + H+ + 3-Phosphoglycerate in the cytosol. ATP:3-phospho-D-glycerate 1-phosphotransferase (EC 2.7.2.3), no gene assigned.
- 2-Phospho-D-glycerate ⇌ 3-Phosphoglycerate in the cytosol. 2-Phospho-D-glycerate 2,3-phosphomutase (EC 5.4.2.1, 5.4.2.4), no gene assigned.
- D-Glucose ⇌ beta-D-Glucose in the cytosol. alpha-D-Glucose 1-epimerase (EC 5.1.3.3), no gene assigned.
- ATP + beta-D-Glucose → ADP + beta-D-Glucose 6-phosphate in the cytosol. ATP:D-glucose 6-phosphotransferase (EC 2.7.1.1, 2.7.1.2), no gene assigned.